(S)-3-hydroxy-3-methylglutaryl-CoA degradation in Fasciola hepatica

Class: Metabolic intermediate metabolism. Proteins placed by automatic annotation (unreviewed entries).

Sub-pathway: acetoacetate from (S)-3-hydroxy-3-methylglutaryl-CoA
Step 1 of 1: hydroxymethylglutaryl-CoA lyase (EC 4.1.3.4). Genes: D915_006919 (A0A2H1C584)
  (3S)-3-hydroxy-3-methylglutaryl-CoA = acetoacetate + acetyl-CoA [RHEA:24404]
